Organism: Triticum dicoccoides
Source: MapMan bin assignment (PLAZA 5.0)

Genes assigned to this bin (3):
- LOC119365104 (serine/threonine-protein kinase D6PKL1-like)
- LOC119355968 (serine/threonine-protein kinase D6PKL1-like)
- TRIDC6BG044400

MapMan bin: Multi-process regulation > Programmed Cell Death (PCD) system > PCD suppressor protein kinase (ADI3)
Identifier: 27.2.7
Parent bin: Multi-process regulation > Programmed Cell Death (PCD) system
